Fatty acid degradation - Glossina fuscipes (tsetse fly)
KEGG pathway gfs00071
Organism: Glossina fuscipes (tsetse fly) (Eukaryotes > Animals > Insects > Diptera)
Genes are placed on KEGG's reference pathway by orthology. The organism may not use every step.
Class: Metabolism > Lipid metabolism

## beta-Oxidation (module M00087, complete in this genome)
Step 1: Palmitoyl-CoA => trans-Hexadec-2-enoyl-CoA. Palmitoyl-CoA + FAD <=> trans-Hexadec-2-enoyl-CoA + FADH2 (R01279, EC 1.3.3.6, 1.3.8.7, 1.3.8.9). Catalysed by acyl-CoA oxidase: Acox3 (119633181), 119640308, 119640365; acyl-CoA dehydrogenase: Mcad (119631849); very long chain acyl-CoA dehydrogenase: Acadvl (119642989).
Step 2: trans-Hexadec-2-enoyl-CoA <=> (S)-3-Hydroxyhexadecanoyl-CoA. (S)-3-Hydroxyhexadecanoyl-CoA <=> trans-Hexadec-2-enoyl-CoA + H2O (R04738, EC 4.2.1.17). Catalysed by enoyl-CoA hydratase: Echs1 (119644497); enoyl-CoA hydratase / long-chain 3-hydroxyacyl-CoA dehydrogenase: Mtpalpha (119633174).
Step 3: (S)-3-Hydroxyhexadecanoyl-CoA <=> 3-Oxopalmitoyl-CoA. (S)-3-Hydroxyhexadecanoyl-CoA + NAD+ <=> 3-Oxopalmitoyl-CoA + NADH + H+ (R04737, EC 1.1.1.211). Catalysed by enoyl-CoA hydratase / long-chain 3-hydroxyacyl-CoA dehydrogenase: Mtpalpha.
Step 4: 3-Oxopalmitoyl-CoA <=> Tetradecanoyl-CoA + Acetyl-CoA. Tetradecanoyl-CoA + Acetyl-CoA <=> CoA + 3-Oxopalmitoyl-CoA (R03991, EC 2.3.1.16). Catalysed by acetyl-CoA acyltransferase 2: yip2 (119633249); acetyl-CoA acyltransferase: Mtpbeta (119640252).
Step 5: Tetradecanoyl-CoA => trans-Tetradec-2-enoyl-CoA. Tetradecanoyl-CoA + FAD <=> trans-Tetradec-2-enoyl-CoA + FADH2 (R03990, EC 1.3.3.6, 1.3.8.7, 1.3.8.9). Catalysed by acyl-CoA oxidase: Acox3, 119640308, 119640365; acyl-CoA dehydrogenase: Mcad; very long chain acyl-CoA dehydrogenase: Acadvl.
Step 6: trans-Tetradec-2-enoyl-CoA <=> (S)-3-Hydroxytetradecanoyl-CoA. (S)-3-Hydroxytetradecanoyl-CoA <=> trans-Tetradec-2-enoyl-CoA + H2O (R04740, EC 4.2.1.17). Catalysed by enoyl-CoA hydratase: Echs1; enoyl-CoA hydratase / long-chain 3-hydroxyacyl-CoA dehydrogenase: Mtpalpha.
Step 7: (S)-3-Hydroxytetradecanoyl-CoA <=> 3-Oxotetradecanoyl-CoA. (S)-3-Hydroxytetradecanoyl-CoA + NAD+ <=> 3-Oxotetradecanoyl-CoA + NADH (R04739, EC 1.1.1.211). Catalysed by enoyl-CoA hydratase / long-chain 3-hydroxyacyl-CoA dehydrogenase: Mtpalpha.
Step 8: 3-Oxotetradecanoyl-CoA <=> Lauroyl-CoA + Acetyl-CoA. Lauroyl-CoA + Acetyl-CoA <=> CoA + 3-Oxotetradecanoyl-CoA (R03858, EC 2.3.1.16). Catalysed by acetyl-CoA acyltransferase 2: yip2; acetyl-CoA acyltransferase: Mtpbeta.
Step 9: Lauroyl-CoA => 2-trans-Dodecenoyl-CoA. Lauroyl-CoA + FAD <=> 2-trans-Dodecenoyl-CoA + FADH2 (R03857, EC 1.3.3.6, 1.3.8.7). Catalysed by acyl-CoA oxidase: Acox3, 119640308, 119640365; acyl-CoA dehydrogenase: Mcad.
Step 10: 2-trans-Dodecenoyl-CoA <=> (S)-3-Hydroxydodecanoyl-CoA. (S)-3-Hydroxydodecanoyl-CoA <=> 2-trans-Dodecenoyl-CoA + H2O (R04170, EC 4.2.1.17). Catalysed by enoyl-CoA hydratase: Echs1; enoyl-CoA hydratase / long-chain 3-hydroxyacyl-CoA dehydrogenase: Mtpalpha.
Step 11: (S)-3-Hydroxydodecanoyl-CoA <=> 3-Oxododecanoyl-CoA. (S)-3-Hydroxydodecanoyl-CoA + NAD+ <=> 3-Oxododecanoyl-CoA + NADH + H+ (R04741, EC 1.1.1.211). Catalysed by enoyl-CoA hydratase / long-chain 3-hydroxyacyl-CoA dehydrogenase: Mtpalpha.
Step 12: 3-Oxododecanoyl-CoA <=> Decanoyl-CoA + Acetyl-CoA. Decanoyl-CoA + Acetyl-CoA <=> CoA + 3-Oxododecanoyl-CoA (R04742, EC 2.3.1.16). Catalysed by acetyl-CoA acyltransferase 2: yip2; acetyl-CoA acyltransferase: Mtpbeta.
Step 13: Decanoyl-CoA => trans-Dec-2-enoyl-CoA. Decanoyl-CoA + FAD <=> trans-Dec-2-enoyl-CoA + FADH2 (R04754, EC 1.3.3.6, 1.3.8.7). Catalysed by acyl-CoA oxidase: Acox3, 119640308, 119640365; acyl-CoA dehydrogenase: Mcad.
Step 14: trans-Dec-2-enoyl-CoA <=> (S)-Hydroxydecanoyl-CoA. (S)-Hydroxydecanoyl-CoA <=> trans-Dec-2-enoyl-CoA + H2O (R04744, EC 4.2.1.17). Catalysed by enoyl-CoA hydratase: Echs1; enoyl-CoA hydratase / long-chain 3-hydroxyacyl-CoA dehydrogenase: Mtpalpha.
Step 15: (S)-Hydroxydecanoyl-CoA <=> 3-Oxodecanoyl-CoA. (S)-Hydroxydecanoyl-CoA + NAD+ <=> 3-Oxodecanoyl-CoA + NADH + H+ (R04743, EC 1.1.1.211). Catalysed by enoyl-CoA hydratase / long-chain 3-hydroxyacyl-CoA dehydrogenase: Mtpalpha.
Step 16: 3-Oxodecanoyl-CoA <=> Octanoyl-CoA + Acetyl-CoA. Octanoyl-CoA + Acetyl-CoA <=> CoA + 3-Oxodecanoyl-CoA (R03778, EC 2.3.1.16). Catalysed by acetyl-CoA acyltransferase 2: yip2; acetyl-CoA acyltransferase: Mtpbeta.
Step 17: Octanoyl-CoA => trans-Oct-2-enoyl-CoA. Octanoyl-CoA + FAD <=> trans-Oct-2-enoyl-CoA + FADH2 (R03777, EC 1.3.3.6, 1.3.8.7). Catalysed by acyl-CoA oxidase: Acox3, 119640308, 119640365; acyl-CoA dehydrogenase: Mcad.
Step 18: trans-Oct-2-enoyl-CoA <=> (S)-3-Hydroxyoctanoyl-CoA. (S)-3-Hydroxyoctanoyl-CoA <=> trans-Oct-2-enoyl-CoA + H2O (R04746, EC 4.2.1.17). Catalysed by enoyl-CoA hydratase: Echs1; enoyl-CoA hydratase / long-chain 3-hydroxyacyl-CoA dehydrogenase: Mtpalpha.
Step 19: (S)-3-Hydroxyoctanoyl-CoA <=> 3-Oxooctanoyl-CoA. (S)-3-Hydroxyoctanoyl-CoA + NAD+ <=> 3-Oxooctanoyl-CoA + NADH + H+ (R04745, EC 1.1.1.211). Catalysed by enoyl-CoA hydratase / long-chain 3-hydroxyacyl-CoA dehydrogenase: Mtpalpha.
Step 20: 3-Oxooctanoyl-CoA <=> Hexanoyl-CoA + Acetyl-CoA. Hexanoyl-CoA + Acetyl-CoA <=> CoA + 3-Oxooctanoyl-CoA (R04747, EC 2.3.1.16). Catalysed by acetyl-CoA acyltransferase 2: yip2; acetyl-CoA acyltransferase: Mtpbeta.
Step 21: Hexanoyl-CoA => trans-Hex-2-enoyl-CoA. Hexanoyl-CoA + FAD <=> trans-Hex-2-enoyl-CoA + FADH2 (R04751, EC 1.3.3.6, 1.3.8.1, 1.3.8.5, 1.3.8.7). Catalysed by acyl-CoA oxidase: Acox3, 119640308, 119640365; butyryl-CoA dehydrogenase: Arc42 (119639394); acyl-CoA dehydrogenase: Mcad; short-chain 2-methylacyl-CoA dehydrogenase: 119631407.
Step 22: trans-Hex-2-enoyl-CoA <=> (S)-Hydroxyhexanoyl-CoA. (S)-Hydroxyhexanoyl-CoA <=> trans-Hex-2-enoyl-CoA + H2O (R04749, EC 4.2.1.17). Catalysed by enoyl-CoA hydratase: Echs1; enoyl-CoA hydratase / long-chain 3-hydroxyacyl-CoA dehydrogenase: Mtpalpha.
Step 23: (S)-Hydroxyhexanoyl-CoA <=> 3-Oxohexanoyl-CoA. (S)-Hydroxyhexanoyl-CoA + NAD+ <=> 3-Oxohexanoyl-CoA + NADH + H+ (R04748, EC 1.1.1.211). Catalysed by enoyl-CoA hydratase / long-chain 3-hydroxyacyl-CoA dehydrogenase: Mtpalpha.
Step 24: 3-Oxohexanoyl-CoA <=> Butanoyl-CoA + Acetyl-CoA. Acetyl-CoA + Butanoyl-CoA <=> CoA + 3-Oxohexanoyl-CoA (R01177, EC 2.3.1.16, 2.3.1.9). Catalysed by acetyl-CoA C-acetyltransferase: Acat2 (119632571), Acat1 (119637104); acetyl-CoA acyltransferase 2: yip2; acetyl-CoA acyltransferase: Mtpbeta.
Step 25: Butanoyl-CoA => Crotonoyl-CoA. Butanoyl-CoA + FAD <=> FADH2 + Crotonoyl-CoA (R01175, EC 1.3.3.6, 1.3.8.1, 1.3.8.7). Catalysed by acyl-CoA oxidase: Acox3, 119640308, 119640365; butyryl-CoA dehydrogenase: Arc42; acyl-CoA dehydrogenase: Mcad; short-chain 2-methylacyl-CoA dehydrogenase: 119631407.
Step 26: Crotonoyl-CoA <=> (S)-3-Hydroxybutanoyl-CoA. (S)-3-Hydroxybutanoyl-CoA <=> Crotonoyl-CoA + H2O (R03026, EC 4.2.1.17). Catalysed by enoyl-CoA hydratase: Echs1; enoyl-CoA hydratase / long-chain 3-hydroxyacyl-CoA dehydrogenase: Mtpalpha.
Step 27: (S)-3-Hydroxybutanoyl-CoA <=> Acetoacetyl-CoA. Reaction R01975. No gene is listed for this step.
Step 28: Acetoacetyl-CoA <=> Acetyl-CoA. 2 Acetyl-CoA <=> CoA + Acetoacetyl-CoA (R00238, EC 2.3.1.16, 2.3.1.9). Catalysed by acetyl-CoA C-acetyltransferase: Acat2, Acat1; acetyl-CoA acyltransferase 2: yip2; acetyl-CoA acyltransferase: Mtpbeta.

## Further reactions
* Hexadecanoic acid <=> Palmitoyl-CoA. ATP + Hexadecanoic acid + CoA <=> AMP + Palmitoyl-CoA + Diphosphate (R01280, EC 6.2.1.3). Catalysed by long-chain-fatty-acid---CoA ligase: 119637768, Acsl (119638271); long-chain-fatty-acid---CoA ligase: bgm (119641090), 119644279, 119644340.
* L-Palmitoylcarnitine => Palmitoyl-CoA. Palmitoyl-CoA + L-Carnitine <=> CoA + L-Palmitoylcarnitine (R01923, EC 2.3.1.21). Catalysed by carnitine O-palmitoyltransferase 1, liver isoform: whd (119638648); carnitine O-palmitoyltransferase 2: CPT2 (119633178).
* Glutaryl-CoA => Crotonoyl-CoA. Glutaryl-CoA + FAD <=> FADH2 + Crotonoyl-CoA + CO2 (R02487, EC 1.3.8.6). Catalysed by glutaryl-CoA dehydrogenase: 119631507.
* cis,cis-3,6-Dodecadienoyl-CoA <=> trans,cis-Lauro-2,6-dienoyl-CoA (R04756, EC 5.3.3.8). Catalysed by Delta3-Delta2-enoyl-CoA isomerase: 119633894; Delta3-Delta2-enoyl-CoA isomerase: Dci (119631498).
* Primary alcohol <=> Aldehyde. Primary alcohol + NAD+ <=> Aldehyde + NADH + H+ (R00623, EC 1.1.1.1). Catalysed by alcohol dehydrogenase: 119632394; S-(hydroxymethyl)glutathione dehydrogenase / alcohol dehydrogenase: Fdh (119638934).
* Aldehyde <=> Fatty acid. Aldehyde + NAD+ + H2O <=> Fatty acid + NADH + H+ (R00631, EC 1.2.1.3). Catalysed by aldehyde dehydrogenase (NAD+): 119634336, 119636147, 119636148; aldehyde dehydrogenase family 7 member A1: Aldh7A1 (119637877).

## Compounds on the reference map, across all species
CoA; Acetyl-CoA; Aldehyde; Butanoyl-CoA; Palmitoyl-CoA; Fatty acid; Primary alcohol; Acyl-carrier protein; Hexadecanoic acid; Acetoacetyl-CoA; Reduced rubredoxin; Oxidized rubredoxin; Glutarate; Hexadecanal; Glutaryl-CoA; Long-chain fatty acid; 1-Hexadecanol; Crotonoyl-CoA; (S)-3-Hydroxybutanoyl-CoA; Alkane; Lauroyl-CoA; Octanoyl-CoA; Tetradecanoyl-CoA; L-Palmitoylcarnitine; 2-trans-Dodecenoyl-CoA; omega-Hydroxy fatty acid; (R)-3-Hydroxybutanoyl-CoA; alpha-Hydroxy fatty acid; (S)-3-Hydroxyhexadecanoyl-CoA; 3-Oxopalmitoyl-CoA; (S)-3-Hydroxytetradecanoyl-CoA; 3-Oxotetradecanoyl-CoA; (S)-3-Hydroxydodecanoyl-CoA; 3-Oxododecanoyl-CoA; (S)-Hydroxydecanoyl-CoA; 3-Oxodecanoyl-CoA; (S)-3-Hydroxyoctanoyl-CoA; 3-Oxooctanoyl-CoA; (S)-Hydroxyhexanoyl-CoA; 3-Oxohexanoyl-CoA; Hexanoyl-CoA; trans-Hex-2-enoyl-CoA; trans-Hexadec-2-enoyl-CoA; trans-Tetradec-2-enoyl-CoA; Decanoyl-CoA; trans-Dec-2-enoyl-CoA; trans-Oct-2-enoyl-CoA; trans,cis-Lauro-2,6-dienoyl-CoA; cis,cis-3,6-Dodecadienoyl-CoA; Long-chain acyl-[acyl-carrier protein]

## Modules complete in this genome
* beta-Oxidation, acyl-CoA synthesis (M00086)
* beta-Oxidation (M00087)

## Related pathways
* Citrate cycle (TCA cycle); Fatty acid biosynthesis; Fatty acid elongation; Glycerolipid metabolism; Glyoxylate and dicarboxylate metabolism; Butanoate metabolism
